Organism: Janthinobacterium agaricidamnosum. Proteins placed by automatic annotation (unreviewed entries).

Other members. Genes: xapA (D9M09_02965, A0A3G2E3L5)

Pathway: purine nucleoside salvage (purine metabolism) in Janthinobacterium agaricidamnosum.
